Viral life cycle - HIV-1 - Symbiopectobacterium purcellii
KEGG pathway sym03250
Organism: Symbiopectobacterium purcellii (Prokaryotes > Bacteria > Enterobacteria > Symbiopectobacterium)
Projected from a reference pathway through KEGG orthologs, so not all of it need apply to this organism.
Class: Genetic Information Processing > Information processing in viruses

## Genes
* ppiA (K6K13_21510): peptidylprolyl isomerase A [K03767; EC 5.2.1.8]
